A pathway in Rattus norvegicus.

Interactions:
- LacCer => GA2 (catalysed by B4galnt1; Rhea 47565; EC:2.4.1.92)
- LacCer => GM3 (catalysed by St3gal5; Rhea 18418; EC:2.4.3.9)
- GA2 => GM2a
- GA2 => LacCer (Rhea 48453)
- GA2 => GA1/ Asialo-GM1 (catalysed by Rps18; Rhea 41961; EC:2.4.1.62; PMID 9582303)
- GA1/ Asialo-GM1 => GM1b (catalysed by (St3gal2, St3gal1, St3gal4); Rhea 47561; EC:2.4.3.2)
- GM1b => GD1c (catalysed by (St8sia1, St8sia5); Rhea 47577)
- GM3 => LacCer (catalysed by (Neu4, Neu3); Rhea 47901; EC:3.2.1.18)
- GM3 => GM2 (catalysed by B4galnt1; Rhea 12589; EC:2.4.1.92)
- GM3 => GD3 (catalysed by St8sia6; Rhea 48289)
- GM2 => GM3 (catalysed by (Hexb, Hexa); Rhea 47941; EC:3.2.1.52)
- GM2 => GM1 (catalysed by Rps18; Rhea 16774; EC:2.4.1.62)
- GM1 => GD1a (catalysed by (St3gal2, St3gal1, St3gal4); Rhea 18022; EC:2.4.3.2)
- GD1a => GT1a (catalysed by (St8sia1, St8sia5); Rhea 41769)
- GD3 => GM3 (catalysed by (Neu4, Neu3); Rhea 48125; EC:3.2.1.18)
- GD3 => GD2 (catalysed by B4galnt1; Rhea 43273; EC:2.4.1.92)
- GD3 => GT3 (catalysed by (St8sia1, St8sia5); Rhea 41765; PMID 8631981)
- GD2 => GD1b (catalysed by Rps18; Rhea 47569; EC:2.4.1.62)
- GD1b => GT1b (catalysed by St3gal2; Rhea 47573; EC:2.4.3.4)
- GT1b => GD1b (Rhea 47861)
- GT1b => GQ1b (catalysed by (St8sia1, St8sia5); Rhea 41773)
- GQ1b => GT1b (Rhea 48157)
- GT3 => GT2 (catalysed by B4galnt1; Rhea 47581; EC:2.4.1.92)
- GT2 => GT1c (Rhea 47585)
- GT1c => GQ1c (catalysed by St3gal4; Rhea 47589; EC:2.4.3.2)
- GQ1c => GT1c (Rhea 48533)
- GQ1c => GP1c (catalysed by St8sia5; Rhea 47593)
- GP1c => GQ1c (Rhea 48529)

Genes and proteins (13): Hexb, Hexa, St8sia1, St8sia6, Rps18, St3gal2, St8sia5, St3gal4, B4galnt1, Neu4, Neu3, St3gal5, St3gal1

Metabolites: GD3, GM2, GA2, GP1c, GQ1b, GT1c, GM1b, GM3, GT2, GT1a, GM1, GD1c, GQ1c, GD1a, GD2, GM2a, GA1/ Asialo-GM1, GT3, LacCer, GD1b, GT1b

Pathway name: Ganglio series sphingolipid metabolism
Organism: Rattus norvegicus. WikiPathways WP5299.
This pathway was inferred from Homo sapiens pathway WP5299.gpml (WP5299_r141743) with a 100.0% conversion rate.
Classified as: ganglioside metabolic pathway; lipid metabolic pathway; sphingolipid metabolic pathway

Ganglio- series of glycosphingolipids, biosynthesis

Literature for components:
- Neu4: PMID 15847605
References:
- Amado M et al. (1998) A family of human beta3-galactosyltransferases. Characterization of four members of a UDP-galactose:beta-N-acetyl-glucosamine/beta-nacetyl-galactosamine beta-1,3-galactosyltransferase family. J Biol Chem. PMID 9582303
- Yamaguchi K et al. (2005) Evidence for mitochondrial localization of a novel human sialidase (NEU4). Biochem J. PMID 15847605
- Nakayama J et al. (1996) Expression cloning of a human GT3 synthase. GD3 AND GT3 are synthesized by a single enzyme. J Biol Chem. PMID 8631981
- Yamashiro S et al. (1995) Substrate specificity of beta 1,4-N-acetylgalactosaminyltransferase in vitro and in cDNA-transfected cells. GM2/GD2 synthase efficiently generates asialo-GM2 in certain cells. J Biol Chem. PMID 7890749
- Merril AH Jr (2005) SphinGOMAP--a web-based biosynthetic pathway map of sphingolipids and glycosphingolipids. Glycobiology. PMID 15938018
- Inokuchi, J-I et al. (2014) Map 3: Biosynthetic Pathways of Glycosphingolipids https://doi.org/10.1007/978-4-431-54240-7_162. DOI 10.1007/978-4-431-54240-7_162